Organism: Davidia involucrata
Source: MapMan bin assignment (PLAZA 5.0)

Genes assigned to this bin (3):
- Dinv26947
- Dinv32751
- Dinv23031

MapMan bin: Chromatin organisation > post-translational histone modification > histone acetylation > NuA4 histone acetyltransferase complex > helicase component RVB
Identifier: 12.3.1.1.4
Parent bin: Chromatin organisation > post-translational histone modification > histone acetylation > NuA4 histone acetyltransferase complex
